1-deoxy-D-xylulose 5-phosphate biosynthesis in Filobacillus milosensis

Class: Metabolic intermediate biosynthesis. Proteins placed by automatic annotation (unreviewed entries).

Sub-pathway: 1-deoxy-D-xylulose 5-phosphate from D-glyceraldehyde 3-phosphate and pyruvate
Step 1 of 1: 1-deoxy-D-xylulose-5-phosphate synthase (EC 2.2.1.7). Genes: dxs (E3U55_03275, A0A4Y8IUG3)
  D-glyceraldehyde 3-phosphate + pyruvate + H(+) = 1-deoxy-D-xylulose 5-phosphate + CO2 [RHEA:12605]
